Defb23
Organism: Mus musculus (translated from human by orthology)
Evidence: text mining, prediction, high-throughput screens or automatic expansion of pathway diagrams; not curated as such by hand
Identifier: Q30KP0

Text-mined or predicted regulation:
Transcription factors without a cited paper, each regulates transcription of Defb23: Cebpa, Ctcf, E2f1 [PAZAR, DoRothEA confidence D]